Regulon: MYB3 targets
Species: Arabidopsis thaliana
Database: PlantRegMap
Transcription factor gene: AT1G22640

Targets with a motif in open or footprinted chromatin (87):
ACC1, ADT6, ARF17, ASIL1, AT1G12411, AT1G23110, AT1G23120, AT1G28610, AT1G30190, AT1G47530, AT1G54050, AT1G68440, AT1G70050, AT1G70750, AT1G73820, AT2G15760, AT2G31740, AT2G33390, AT2G41990, AT2G44660, AT2G44730, AT3G02468, AT3G09010, AT3G13686, AT3G14360,
AT3G14750, AT3G14760, AT3G15440, AT3G15450, AT3G20260, AT3G20270, AT3G48450, AT3G62380, AT4G08210, AT4G10940, AT4G30370, AT4G32870, AT5G01020, AT5G01960, AT5G04830, AT5G11570, AT5G11580, AT5G12040, AT5G14980, AT5G20120, AT5G22020, AT5G23280, AT5G24810, AT5G38520, AT5G43100,
AT5G46200, AT5G57580, AT5G66120, AT5G66310, AT5G66580, AT5G66720, ATN1, ATRAD17, CDF1, CM1, CSD1, CYP79B3, EDF3, EMB1144, F3H, GSH2, GSR2, GUN1, HSP17.6A, IAA28, LPR1, LTPG2, MTHFR1, MYB1, NIA1,
NPY3, PAL1, PBG1, PHT2;1, PIP1;5, PKP-ALPHA, RLP35, SAMDC, SAPX, SMT1, TDP1, TPR5
